Menaquinone biosynthesis in Pukyongia salina RR4-38

Genome GCF_002966125.1 (Bacteroidota); 7 of 12 orthologous groups present.

- MenF, Isochorismate synthase (COG1169; EC 5.4.4.2): C5O00_RS11540 (WP_105217004.1, 354 aa)
- MenD, 2-succinyl-5-enolpyruvyl-6-hydroxy-3-cyclohexene-1-carboxylate synthase (COG1165; EC 2.2.1.9): C5O00_RS11545 (WP_105217005.1, 553 aa)
- MenH, 2-succinyl-6-hydroxy-2,4-cyclohexadiene-1-carboxylate synthase (COG0596; EC 4.2.99.20): C5O00_RS03335 (WP_105214934.1, 260 aa), C5O00_RS04555 (WP_105215342.1, 288 aa), C5O00_RS06190 (WP_105215880.1, 256 aa), C5O00_RS08500 (WP_105216453.1, 254 aa), C5O00_RS14270 (WP_105217498.1, 220 aa)
- MenE/FadK, O-succinylbenzoic acid-CoA ligase (COG0318; EC 6.2.1.26): C5O00_RS10830 (WP_105216867.1, 358 aa)
- MenB, 1,4-dihydroxy-2-naphthoyl-CoA synthase (COG0447; EC 4.1.3.36): C5O00_RS11585 (WP_105217013.1, 279 aa)
- FadM, 1,4-dihydroxy-2-naphthoyl-CoA hydrolase (COG0824; EC 3.1.2.28): C5O00_RS04135 (WP_105215197.1, 131 aa), C5O00_RS04550 (WP_105215340.1, 158 aa), C5O00_RS10345 (WP_105216782.1, 132 aa)
- MenA, 1,4-dihydroxy-2-naphthoate polyprenyltransferase (COG1575; EC 2.5.1.74): C5O00_RS10810 (WP_105216864.1, 300 aa)
Not found in this genome: MenC (COG1441), MqnA (COG1427), Add (COG1816), MtnN (COG0775), MqnD (COG2107)
